Organism: Arabidopsis thaliana
Source: MapMan bin assignment (MapMan store resource 532)

Genes assigned to this bin (1):
- AT1G51610 (Cation efflux family protein)

MapMan bin: Solute transport > carrier-mediated transport > CDF superfamily > CDF family > metal cation transporter
Identifier: 24.2.9.2.4
Parent bin: Solute transport > carrier-mediated transport > CDF superfamily > CDF family
